Organism: Bacteroides cellulosilyticus CL02T12C19. Proteins placed by automatic annotation (unreviewed entries).

Sub-pathway: pyridoxal 5'-phosphate from pyridoxine 5'-phosphate
Step 1 of 1: pyridoxal 5'-phosphate synthase (EC 1.4.3.5). Genes: pdxH (HMPREF1062_03656, I9QEZ1)
  pyridoxine 5'-phosphate + O2 = pyridoxal 5'-phosphate + H2O2 [RHEA:15149]
  pyridoxamine 5'-phosphate + O2 + H2O = pyridoxal 5'-phosphate + H2O2 + NH4(+) [RHEA:15817]

Pathway: pyridoxal 5'-phosphate salvage (cofactor metabolism) in Bacteroides cellulosilyticus CL02T12C19.
